# Lipid metabolism > lipid degradation > sphingolipid degradation > ceramidase activities > neutral ceramidase (NCER)

Organism: Setaria viridis
Source: MapMan bin assignment (PLAZA 5.0)

Genes assigned to this bin (2):
- LOC117854663 (neutral ceramidase)
- LOC117857429 (neutral ceramidase)

Identifier: 5.7.5.2.1
Parent bin: Lipid metabolism > lipid degradation > sphingolipid degradation > ceramidase activities
